Myo-inositol biosynthesis in Cebus imitator

Class: Polyol metabolism. Proteins placed by automatic annotation (unreviewed entries).

Sub-pathway: myo-inositol from D-glucose 6-phosphate
Step 1 of 2: inositol-3-phosphate synthase (EC 5.5.1.4). Genes: ENSCCAG00000020806.1 (A0A2K5PR28), ENSCCAG00000029581.1 (A0A2K5R666), ENSCCAG00000029703.1 (A0A2K5R6R3), ENSCCAG00000034050.1 (A0A2K5RV84)
  D-glucose 6-phosphate = 1D-myo-inositol 3-phosphate [RHEA:10716]
Step 2 of 2: inositol-phosphate phosphatase (EC 3.1.3.25); D-galactose 1-phosphate phosphatase (EC 3.1.3.94). Genes: IMPA1 (A0A2K5PAU2)
  a myo-inositol phosphate + H2O = myo-inositol + phosphate [RHEA:24056]
  1D-myo-inositol 1-phosphate + H2O = myo-inositol + phosphate [RHEA:27670]
  1D-myo-inositol 2-phosphate + H2O = myo-inositol + phosphate [RHEA:44152]
  1D-myo-inositol 6-phosphate + H2O = myo-inositol + phosphate [RHEA:44160]
  1D-myo-inositol 4-phosphate + H2O = myo-inositol + phosphate [RHEA:30735]
  alpha-D-galactose 1-phosphate + H2O = D-galactose + phosphate [RHEA:29315]
  adenosine 2'-phosphate + H2O = adenosine + phosphate [RHEA:37343]
  glycerol 2-phosphate + H2O = glycerol + phosphate [RHEA:13105]
  alpha-D-glucose 1-phosphate + H2O = D-glucose + phosphate [RHEA:19933]
  1D-myo-inositol 5-phosphate + H2O = myo-inositol + phosphate [RHEA:44156]
  1D-myo-inositol 3-phosphate + H2O = myo-inositol + phosphate [RHEA:30739]
  D-glucose 6-phosphate + H2O = D-glucose + phosphate [RHEA:16689]
  beta-D-fructose 1-phosphate + H2O = D-fructose + phosphate [RHEA:35603]
  scyllo-inositol 1-phosphate + H2O = scyllo-inositol + phosphate [RHEA:82131]
Step 2 of 2: inositol-phosphate phosphatase (EC 3.1.3.25); D-galactose 1-phosphate phosphatase (EC 3.1.3.94). Genes: IMPA1 (A0A2K5PAU6)
  a myo-inositol phosphate + H2O = myo-inositol + phosphate [RHEA:24056]
  alpha-D-galactose 1-phosphate + H2O = D-galactose + phosphate [RHEA:29315]
  1D-myo-inositol 5-phosphate + H2O = myo-inositol + phosphate [RHEA:44156]
  1D-myo-inositol 3-phosphate + H2O = myo-inositol + phosphate [RHEA:30739]
  1D-myo-inositol 2-phosphate + H2O = myo-inositol + phosphate [RHEA:44152]
  1D-myo-inositol 1-phosphate + H2O = myo-inositol + phosphate [RHEA:27670]
  glycerol 2-phosphate + H2O = glycerol + phosphate [RHEA:13105]
  adenosine 2'-phosphate + H2O = adenosine + phosphate [RHEA:37343]
  alpha-D-glucose 1-phosphate + H2O = D-glucose + phosphate [RHEA:19933]
  1D-myo-inositol 6-phosphate + H2O = myo-inositol + phosphate [RHEA:44160]
  1D-myo-inositol 4-phosphate + H2O = myo-inositol + phosphate [RHEA:30735]
  scyllo-inositol 1-phosphate + H2O = scyllo-inositol + phosphate [RHEA:82131]
  beta-D-fructose 1-phosphate + H2O = D-fructose + phosphate [RHEA:35603]
  D-glucose 6-phosphate + H2O = D-glucose + phosphate [RHEA:16689]
Step 2 of 2: inositol-phosphate phosphatase (EC 3.1.3.25). Genes: IMPA2 (A0A2K5QPB9)
  a myo-inositol phosphate + H2O = myo-inositol + phosphate [RHEA:24056]
  1D-myo-inositol 4-phosphate + H2O = myo-inositol + phosphate [RHEA:30735]
  1D-myo-inositol 1-phosphate + H2O = myo-inositol + phosphate [RHEA:27670]
  alpha-D-glucose 1-phosphate + H2O = D-glucose + phosphate [RHEA:19933]
  1D-myo-inositol 2-phosphate + H2O = myo-inositol + phosphate [RHEA:44152]
  1D-myo-inositol 6-phosphate + H2O = myo-inositol + phosphate [RHEA:44160]
  glycerol 2-phosphate + H2O = glycerol + phosphate [RHEA:13105]
  adenosine 2'-phosphate + H2O = adenosine + phosphate [RHEA:37343]
  1D-myo-inositol 3-phosphate + H2O = myo-inositol + phosphate [RHEA:30739]
  1D-myo-inositol 5-phosphate + H2O = myo-inositol + phosphate [RHEA:44156]
Step 2 of 2: inositol-phosphate phosphatase (EC 3.1.3.25). Genes: IMPA2 (A0A2K5QPI3)
  a myo-inositol phosphate + H2O = myo-inositol + phosphate [RHEA:24056]
  1D-myo-inositol 4-phosphate + H2O = myo-inositol + phosphate [RHEA:30735]
  1D-myo-inositol 1-phosphate + H2O = myo-inositol + phosphate [RHEA:27670]
  1D-myo-inositol 5-phosphate + H2O = myo-inositol + phosphate [RHEA:44156]
  adenosine 2'-phosphate + H2O = adenosine + phosphate [RHEA:37343]
  glycerol 2-phosphate + H2O = glycerol + phosphate [RHEA:13105]
  1D-myo-inositol 3-phosphate + H2O = myo-inositol + phosphate [RHEA:30739]
  1D-myo-inositol 2-phosphate + H2O = myo-inositol + phosphate [RHEA:44152]
  alpha-D-glucose 1-phosphate + H2O = D-glucose + phosphate [RHEA:19933]
  1D-myo-inositol 6-phosphate + H2O = myo-inositol + phosphate [RHEA:44160]
